L-valine degradation in Sphingorhabdus lacus

Class: Amino-acid degradation. Proteins placed by automatic annotation (unreviewed entries).

Member: 3-hydroxyisobutyrate dehydrogenase (EC 1.1.1.31). Genes: mmsB (EUU25_16160, A0A6I6LB46)
  3-hydroxy-2-methylpropanoate + NAD(+) = 2-methyl-3-oxopropanoate + NADH + H(+) [RHEA:17681]
